Tetrahydrofolate biosynthesis in Chlamydia felis Fe/C-56

Class: Cofactor biosynthesis. Proteins placed by automatic annotation (unreviewed entries).

Sub-pathway: 2-amino-4-hydroxy-6-hydroxymethyl-7,8-dihydropteridine diphosphate from 7,8-dihydroneopterin triphosphate
Step 3 of 4: dihydroneopterin aldolase (EC 4.1.2.25). Genes: folB (CF0013, Q256K3)
  7,8-dihydroneopterin = 6-hydroxymethyl-7,8-dihydropterin + glycolaldehyde [RHEA:10540]

Sub-pathway: 7,8-dihydrofolate from 2-amino-4-hydroxy-6-hydroxymethyl-7,8-dihydropteridine diphosphate and 4-aminobenzoate
Step 1 of 2: dihydropteroate synthase (EC 2.5.1.15). Genes: folP (CF0014, Q256K2)
  (7,8-dihydropterin-6-yl)methyl diphosphate + 4-aminobenzoate = 7,8-dihydropteroate + diphosphate [RHEA:19949]

Not placed at a step:
Other members. Genes: folA (CF0015, Q256K1)
